Urea degradation in Microbispora catharanthi

Class: Nitrogen metabolism. Proteins placed by automatic annotation (unreviewed entries).

Sub-pathway: CO(2) and NH(3) from urea (urease route)
Step 1 of 1: urease (EC 3.5.1.5). Genes: ureA (FH610_034755, A0A5N6BFT1), ureB (FH610_034750, A0A5N6BHA0), ureC (FH610_034745, A0A5N6BHP3), ureC (FH610_003995, A0A5N6C2W5), FH610_004000 (A0A5N6C2X8)
  urea + 2 H2O + H(+) = hydrogencarbonate + 2 NH4(+) [RHEA:20557]
